# Integrated stress response (ISR) signaling pathway - Aquimarina rhodophyticola
KEGG pathway arho04156
Organism: Aquimarina rhodophyticola (Prokaryotes > Bacteria > Bacteroidota > Aquimarina)
Genes are placed on KEGG's reference pathway by orthology. The organism may not use every step.
Only part of this genome's gene assignments is listed here.
Class: Cellular Processes > Cell growth and death

[Genes]
- dnaK (ACE939_08070): molecular chaperone DnaK [K04043]
- groL (ACE939_14975): chaperonin GroEL [K04077; EC 5.6.1.7]
